1577792.3 (emmamglass/ProbioticsAndWomensHealth): Benzoate degradation
Organism: Terrisporobacter othiniensis
3 reactions and 3 genes.
The model file names no subsystems; reactions are grouped by the subsystem or pathway that their identifiers have in BiGG, VMH, KEGG or MetaCyc, so a group may be only a fragment of its pathway.
Identifiers like rsc:RCFBP_11121 are KEGG genes, often of other species, which seem to stand in for this genome's matching genes.

1. 4-Carboxymuconolactone carboxy-lyase (rxn02483_c), EC 4.1.1.44
   4-Carboxymuconolactone + H+ => CO2 + 3-oxoadipate-enol-lactone  (cytosol)
   Genes: rsc:RCFBP_11121

2. 4-Carboxymethylbut-3-en-4-olide enol-lactonohydrolase (rxn02144_c), EC 3.1.1.24
   3-oxoadipate-enol-lactone + H2O <=> 3-Oxoadipate + H+  (cytosol)
   Genes: pgp:CUJ91_24320

3. 4-oxalocrotonate tautomerase (rxn02788_c), EC 5.3.2.-, 5.3.2.6
   2-Hydroxymuconate <=> 4-Oxalocrotonate  (cytosol)
   Genes: cso:CLS_17740